Organism: Cucumis sativus L.
Source: MapMan bin assignment (PLAZA 5.0)

Genes assigned to this bin (1):
- CsaV3_6G031380

MapMan bin: Solute transport > porins > outer membrane porin (OEP21)
Identifier: 24.4.2
Parent bin: Solute transport > porins
